# Sulfur relay system - Campylobacter volucris
KEGG pathway cvo04122
Organism: Campylobacter volucris (Prokaryotes > Bacteria > Campylobacterota > Campylobacter)
Derived from the reference map by orthology, which does not show that the pathway is active here.
Class: Genetic Information Processing > Folding, sorting and degradation

Interactions and regulation (reference wiring, genes placed by orthology)
  moaD activates moaE.
  thiS activates thiF.

Genes
  iscS (CVOL_1472): cysteine desulfurase/aminotransferase (IscS/NifS) [K04487; EC 2.8.1.7]
  CVOL_1484: putative tRNA(5-methylaminomethyl-2-thiouridylate) methyltransferase [K00566; EC 2.8.1.13]
  mnmA (CVOL_0234): tRNA U34 2-thiouridylase [K00566; EC 2.8.1.13]
  moaE (CVOL_0342): molybdopterin synthase, large subunit [K03635; EC 2.8.1.12]
  moaA (CVOL_1414): molybdenum cofactor biosynthesis protein A [K03639; EC 4.1.99.22]
  moaD (CVOL_0343): molybdopterin synthase, small subunit [K03636]
  moaC (CVOL_0139): molybdenum cofactor biosynthesis protein C [K03637; EC 4.6.1.17]
  mogA (CVOL_0694): molybdopterin adenylyltransferase [K03831; EC 2.7.7.75]
  thiS (CVOL_1124): thiamin biosynthesis protein [K03154]
  thiF (CVOL_1123): ThiS adenylyltransferase [K03148; EC 2.7.7.73]
